EMBL GEMs Lysinibacillus manganicus DSM 26584: Pyrimidine metabolism
Organism: Lysinibacillus manganicus DSM 26584
4 reactions and 4 genes.
The model file names no subsystems; reactions are grouped by the subsystem or pathway that their identifiers have in BiGG, VMH, KEGG or MetaCyc, so a group may be only a fragment of its pathway.

- DCMP + H+ + H2O ⇌ DUMP + Ammonium in the cytosol. DCMP deaminase (EC 3.5.4.12), encoded by WP_036186315.1.
- Cytosine + Alpha-D-Ribose 1-phosphate → Cytidine + Phosphate in the cytosol. Pyrimidine-nucleoside phosphorylase (cytosine) (EC 2.4.2.2), encoded by WP_036183908.1.
- Cytidine + ITP → CMP + H+ + IDP in the cytosol. ITP:cytidine 5'-phosphotransferase (EC 2.7.1.48), encoded by WP_036186352.1.
- ITP + Uridine → H+ + IDP + UMP in the cytosol. Uridine kinase (ITP:Uridine) (EC 2.7.1.48), encoded by WP_036185322.1 or WP_036186352.1.